Organism: Pontibacillus yanchengensis Y32. Proteins placed by automatic annotation (unreviewed entries).

Sub-pathway: (R)-pantoate from 3-methyl-2-oxobutanoate
Step 1 of 2: 3-methyl-2-oxobutanoate hydroxymethyltransferase (EC 2.1.2.11). Genes: panB (N782_07925, A0A0A2TF25)
  (6R)-5,10-methylene-5,6,7,8-tetrahydrofolate + 3-methyl-2-oxobutanoate + H2O = 2-dehydropantoate + (6S)-5,6,7,8-tetrahydrofolate [RHEA:11824]
Step 2 of 2: 2-dehydropantoate 2-reductase (EC 1.1.1.169). Genes: N782_05920 (A0A0A2TA89), N782_10860 (A0A0A2TTZ6)
  (R)-pantoate + NADP(+) = 2-dehydropantoate + NADPH + H(+) [RHEA:16233]

Sub-pathway: beta-alanine from L-aspartate
Step 1 of 1: aspartate 1-decarboxylase (EC 4.1.1.11). Genes: panD (N782_07935, A0A0A2TUR6)
  L-aspartate + H(+) = beta-alanine + CO2 [RHEA:19497]

Sub-pathway: (R)-pantothenate from (R)-pantoate and beta-alanine
Step 1 of 1: pantoate--beta-alanine ligase (AMP-forming) (EC 6.3.2.1). Genes: panC (N782_07930, A0A0A2TBU0)
  (R)-pantoate + beta-alanine + ATP = (R)-pantothenate + AMP + diphosphate + H(+) [RHEA:10912]

Pathway: (R)-pantothenate biosynthesis (cofactor biosynthesis) in Pontibacillus yanchengensis Y32.
